L-valine biosynthesis in Desulfonema ishimotonii

Class: Amino-acid biosynthesis. Proteins placed by automatic annotation (unreviewed entries).

Sub-pathway: L-valine from pyruvate
Step 1 of 4: acetolactate synthase (EC 2.2.1.6). Genes: DENIS_0963 (A0A401FSS3), DENIS_0962 (A0A401FSU8), DENIS_2859 (A0A401FY44), DENIS_2858 (A0A401FY73)
  2 pyruvate + H(+) = (2S)-2-acetolactate + CO2 [RHEA:25249]
Step 3 of 4: dihydroxy-acid dehydratase (EC 4.2.1.9). Genes: ilvD (DENIS_0964, A0A401FSR7), ilvD (DENIS_2857, A0A401FY59)
  (2R,3R)-2,3-dihydroxy-3-methylpentanoate = (S)-3-methyl-2-oxopentanoate + H2O [RHEA:27694]
  (2R)-2,3-dihydroxy-3-methylbutanoate = 3-methyl-2-oxobutanoate + H2O [RHEA:24809]
Step 4 of 4: branched-chain-amino-acid transaminase (EC 2.6.1.42). Genes: DENIS_4140 (A0A401G1R9)
  L-isoleucine + 2-oxoglutarate = (S)-3-methyl-2-oxopentanoate + L-glutamate [RHEA:24801]
  L-leucine + 2-oxoglutarate = 4-methyl-2-oxopentanoate + L-glutamate [RHEA:18321]
  L-valine + 2-oxoglutarate = 3-methyl-2-oxobutanoate + L-glutamate [RHEA:24813]

Not placed at a step:
Other members. Genes: DENIS_0960 (A0A401FST0)
